Organism: Carica papaya
Source: MapMan bin assignment (PLAZA 5.0)

Genes assigned to this bin (1):
- Cpa.g.sc14.139

MapMan bin: Protein homeostasis > ubiquitin-proteasome system > membrane-associated protein degradation > ER-associated protein degradation (ERAD) > substrate processing > E4 multiubiquitination enzyme (UFD2)
Identifier: 19.2.4.2.3.1
Parent bin: Protein homeostasis > ubiquitin-proteasome system > membrane-associated protein degradation > ER-associated protein degradation (ERAD) > substrate processing
